IMP biosynthesis via de novo pathway in Azospirillum cavernae

Class: Purine metabolism. Proteins placed by automatic annotation (unreviewed entries).

Sub-pathway: IMP from 5-formamido-1-(5-phospho-D-ribosyl)imidazole-4-carboxamide
Step 1 of 1: IMP cyclohydrolase (EC 3.5.4.10); phosphoribosylaminoimidazolecarboxamide formyltransferase (EC 2.1.2.3). Genes: purH (D3877_00510, A0A418VZP2)
  IMP + H2O = 5-formamido-1-(5-phospho-D-ribosyl)imidazole-4-carboxamide [RHEA:18445]
  (6R)-10-formyltetrahydrofolate + 5-amino-1-(5-phospho-beta-D-ribosyl)imidazole-4-carboxamide = 5-formamido-1-(5-phospho-D-ribosyl)imidazole-4-carboxamide + (6S)-5,6,7,8-tetrahydrofolate [RHEA:22192]

Sub-pathway: N(1)-(5-phospho-D-ribosyl)glycinamide from 5-phospho-alpha-D-ribose 1-diphosphate
Step 1 of 2: amidophosphoribosyltransferase (EC 2.4.2.14). Genes: purF (D3877_04515, A0A418W1L7)
  5-phospho-beta-D-ribosylamine + L-glutamate + diphosphate = 5-phospho-alpha-D-ribose 1-diphosphate + L-glutamine + H2O [RHEA:14905]
Step 2 of 2: phosphoribosylamine--glycine ligase (EC 6.3.4.13). Genes: purD (D3877_10990, A0A418W5J1)
  5-phospho-beta-D-ribosylamine + glycine + ATP = N(1)-(5-phospho-beta-D-ribosyl)glycinamide + ADP + phosphate + H(+) [RHEA:17453]

Sub-pathway: N(2)-formyl-N(1)-(5-phospho-D-ribosyl)glycinamide from N(1)-(5-phospho-D-ribosyl)glycinamide (10-formyl THF route)
Step 1 of 1: phosphoribosylglycinamide formyltransferase 1 (EC 2.1.2.2). Genes: purN (D3877_04605, A0A418W1Q2)
  N(1)-(5-phospho-beta-D-ribosyl)glycinamide + (6R)-10-formyltetrahydrofolate = N(2)-formyl-N(1)-(5-phospho-beta-D-ribosyl)glycinamide + (6S)-5,6,7,8-tetrahydrofolate + H(+) [RHEA:15053]

Sub-pathway: 5-amino-1-(5-phospho-D-ribosyl)imidazole from N(2)-formyl-N(1)-(5-phospho-D-ribosyl)glycinamide
Step 1 of 2: phosphoribosylformylglycinamidine synthase (EC 6.3.5.3). Genes: purS (D3877_18780, A0A418VY62), purL (D3877_18755, A0A418VYA9)
  N(2)-formyl-N(1)-(5-phospho-beta-D-ribosyl)glycinamide + L-glutamine + ATP + H2O = 2-formamido-N(1)-(5-O-phospho-beta-D-ribosyl)acetamidine + L-glutamate + ADP + phosphate + H(+) [RHEA:17129]
Step 1 of 2: phosphoribosylformylglycinamidine synthase (EC 6.3.5.3); glutaminase (EC 3.5.1.2). Genes: purQ (D3877_18760, A0A418VY96)
  N(2)-formyl-N(1)-(5-phospho-beta-D-ribosyl)glycinamide + L-glutamine + ATP + H2O = 2-formamido-N(1)-(5-O-phospho-beta-D-ribosyl)acetamidine + L-glutamate + ADP + phosphate + H(+) [RHEA:17129]
  L-glutamine + H2O = L-glutamate + NH4(+) [RHEA:15889]
Step 2 of 2: phosphoribosylformylglycinamidine cyclo-ligase (EC 6.3.3.1). Genes: purM (D3877_04600, A0A418W1R4)
  2-formamido-N(1)-(5-O-phospho-beta-D-ribosyl)acetamidine + ATP = 5-amino-1-(5-phospho-beta-D-ribosyl)imidazole + ADP + phosphate + H(+) [RHEA:23032]

Sub-pathway: 5-amino-1-(5-phospho-D-ribosyl)imidazole-4-carboxylate from 5-amino-1-(5-phospho-D-ribosyl)imidazole (N5-CAIR route)
Step 1 of 2: 5-(carboxyamino)imidazole ribonucleotide synthase (EC 6.3.4.18). Genes: purK (D3877_11195, A0A418W4Q8)
  5-amino-1-(5-phospho-beta-D-ribosyl)imidazole + hydrogencarbonate + ATP = 5-carboxyamino-1-(5-phospho-D-ribosyl)imidazole + ADP + phosphate + 2 H(+) [RHEA:19317]
Step 2 of 2: 5-(carboxyamino)imidazole ribonucleotide mutase (EC 5.4.99.18). Genes: purE (D3877_11190, A0A418W5I8)
  5-carboxyamino-1-(5-phospho-D-ribosyl)imidazole + H(+) = 5-amino-1-(5-phospho-D-ribosyl)imidazole-4-carboxylate [RHEA:13193]

Sub-pathway: 5-amino-1-(5-phospho-D-ribosyl)imidazole-4-carboxamide from 5-amino-1-(5-phospho-D-ribosyl)imidazole-4-carboxylate
Step 1 of 2: phosphoribosylaminoimidazolesuccinocarboxamide synthase (EC 6.3.2.6). Genes: purC (D3877_21445, A0A418VS82), purC (D3877_18785, A0A418VYD9)
  5-amino-1-(5-phospho-D-ribosyl)imidazole-4-carboxylate + L-aspartate + ATP = (2S)-2-[5-amino-1-(5-phospho-beta-D-ribosyl)imidazole-4-carboxamido]succinate + ADP + phosphate + 2 H(+) [RHEA:22628]
Step 2 of 2: adenylosuccinate lyase (EC 4.3.2.2). Genes: D3877_08775 (A0A418W3J7)
  N(6)-(1,2-dicarboxyethyl)-AMP = fumarate + AMP [RHEA:16853]
  (2S)-2-[5-amino-1-(5-phospho-beta-D-ribosyl)imidazole-4-carboxamido]succinate = 5-amino-1-(5-phospho-beta-D-ribosyl)imidazole-4-carboxamide + fumarate [RHEA:23920]

Sub-pathway: formate from 10-formyl-5,6,7,8-tetrahydrofolate
Step 1 of 1: formyltetrahydrofolate deformylase (EC 3.5.1.10). Genes: purU (D3877_26565, A0A418VMI5)
  (6R)-10-formyltetrahydrofolate + H2O = (6S)-5,6,7,8-tetrahydrofolate + formate + H(+) [RHEA:19833]
